Dimethylallyl diphosphate biosynthesis in Chryseolinea serpens

Class: Isoprenoid biosynthesis. Proteins placed by automatic annotation (unreviewed entries).

Other members. Genes: SAMN04488109_5067 (A0A1M5VFV3), SAMN04488109_6833 (A0A1M5XT20)
